Organism: Aurantiacibacter rhizosphaerae. Proteins placed by automatic annotation (unreviewed entries).

Sub-pathway: L-isoleucine from 2-oxobutanoate
Step 1 of 4: acetolactate synthase (EC 2.2.1.6). Genes: ilvN (GRF63_09390, A0A844XC89), ilvB (GRF63_09385, A0A844XE53)
  2 pyruvate + H(+) = (2S)-2-acetolactate + CO2 [RHEA:25249]
Step 2 of 4: ketol-acid reductoisomerase (NADP(+)) (EC 1.1.1.86); ketol-acid reductoisomerase [NAD(P)(+)] (EC 1.1.1.383). Genes: ilvC (GRF63_09400, A0A844XEE6)
  (2R)-2,3-dihydroxy-3-methylbutanoate + NADP(+) = (2S)-2-acetolactate + NADPH + H(+) [RHEA:22068]
  (2R,3R)-2,3-dihydroxy-3-methylpentanoate + NADP(+) = (S)-2-ethyl-2-hydroxy-3-oxobutanoate + NADPH + H(+) [RHEA:13493]
Step 3 of 4: dihydroxy-acid dehydratase (EC 4.2.1.9). Genes: ilvD (GRF63_08050, A0A844XD01)
  (2R,3R)-2,3-dihydroxy-3-methylpentanoate = (S)-3-methyl-2-oxopentanoate + H2O [RHEA:27694]
  (2R)-2,3-dihydroxy-3-methylbutanoate = 3-methyl-2-oxobutanoate + H2O [RHEA:24809]
Step 4 of 4: branched-chain-amino-acid transaminase (EC 2.6.1.42). Genes: GRF63_11100 (A0A844XF35)
  L-isoleucine + 2-oxoglutarate = (S)-3-methyl-2-oxopentanoate + L-glutamate [RHEA:24801]
  L-leucine + 2-oxoglutarate = 4-methyl-2-oxopentanoate + L-glutamate [RHEA:18321]
  L-valine + 2-oxoglutarate = 3-methyl-2-oxobutanoate + L-glutamate [RHEA:24813]

Pathway: L-isoleucine biosynthesis (amino-acid biosynthesis) in Aurantiacibacter rhizosphaerae.
